MapMan bin: Nutrient uptake > nitrogen assimilation > nitrate uptake system > nitrate transceptor (NRT1.1)
Species: Amborella trichopoda
Database: MapMan bin assignment (PLAZA 5.0)
Identifier: 25.1.2.1
Parent bin: Nutrient uptake > nitrogen assimilation > nitrate uptake system

Genes assigned to this bin (1):
- ATR1153G106
